D-myo-inositol (1,4,5,6)-tetrakisphosphate biosynthesis in Pelvetia canaliculata
Subsystem of phaeogem Pelvetia canaliculata, a genome-scale metabolic model of Pelvetia canaliculata. It holds 3 reactions and 7 genes.

- D-myo-inositol (1,3,4)-trisphosphate + ATP → H+ + D-myo-inositol (1,3,4,6)-tetrakisphosphate + ADP in the cytosol. ATP:1D-myo-inositol-1,3,4-trisphosphate 6-phosphotransferase, encoded by (P_canaliculata_contig1268_3488_1) or (P_canaliculata_contig9979_24096_1) or (P_canaliculata_contig15632_7013_1) or (P_canaliculata_contig5278_18138_1).
- D-myo-inositol (1,3,4,6)-tetrakisphosphate + ATP → H+ + D-myo-inositol 1,3,4,5,6-pentakisphosphate + ADP in the cytosol. ATP:1D-myo-inositol-1,3,4,6-tetrakisphosphate 5-phosphotransferase, encoded by (P_canaliculata_contig87_22537_1 and P_canaliculata_contig219_10769_1) or (P_canaliculata_contig87_22537_1 and P_canaliculata_contig219_10769_1 and P_canaliculata_contig4958_17611_1).
- D-myo-inositol (1,4,5,6)-tetrakisphosphate + ATP → H+ + D-myo-inositol 1,3,4,5,6-pentakisphosphate + ADP in the cytosol. ATP:1D-myo-inositol-1,4,5-trisphosphate 6-phosphotransferase, encoded by (P_canaliculata_contig87_22537_1 and P_canaliculata_contig219_10769_1 and P_canaliculata_contig4958_17611_1) or (P_canaliculata_contig87_22537_1 and P_canaliculata_contig219_10769_1).

Genes: P_canaliculata_contig1268_3488_1, P_canaliculata_contig9979_24096_1, P_canaliculata_contig15632_7013_1, P_canaliculata_contig5278_18138_1, P_canaliculata_contig87_22537_1, P_canaliculata_contig219_10769_1, P_canaliculata_contig4958_17611_1